Gfra1
Organism: Rattus norvegicus (translated from human by orthology)
Evidence: text mining, prediction, high-throughput screens or automatic expansion of pathway diagrams; not curated as such by hand
Identifier: Q62997
Protein name: GDNF family receptor alpha-1

Text-mined or predicted regulation:
- Apex1 (DNA repair nuclease/redox regulator APEX1) induces transcription of Gfra1 [ExTRI; PMID 19188437]
- Runx1 regulates transcription of Gfra1 [PAZAR, DoRothEA confidence D; PMID 20019798]
- Transcription factors without a cited paper, each regulates transcription of Gfra1: A0A8I5ZMQ8, Esr1, Foxa1, Gata3, Hnf4a, Prdm14, Tfap2c [PAZAR, DoRothEA confidence D]; A0A8I5ZY95, A0A8I6ADX8, Foxp2, Myod1 [ReMap, DoRothEA confidence D]; A6ILF7, B0BMU5, Bcl11a, Ep300, Sp1 [ENCODE-distal]